# Pentose and glucuronate interconversions - Pseudoalteromonas maricaloris DSM 15914
KEGG pathway pmaz00040
Organism: Pseudoalteromonas maricaloris DSM 15914 (Prokaryotes > Bacteria > other Gammaproteobacteria > Pseudoalteromonas)
The steps and any description are KEGG's general ones. This genome's genes are matched to them by orthology.
Class: Metabolism > Carbohydrate metabolism

Reactions:
  UDP-glucose <=> UDP-glucuronate. UDP-glucose + H2O + 2 NAD+ <=> UDP-glucuronate + 2 NADH + 2 H+ (R00286, EC 1.1.1.22). Catalysed by UDPglucose 6-dehydrogenase: R5H13_02735.
  D-Glucose 1-phosphate => UDP-glucose. UTP + D-Glucose 1-phosphate <=> Diphosphate + UDP-glucose (R00289, EC 2.7.7.9). Catalysed by UTP--glucose-1-phosphate uridylyltransferase: galU (R5H13_02870), galU (R5H13_06220).
  2,5-Dioxopentanoate => 2-Oxoglutarate. 2,5-Dioxopentanoate + NADP+ + H2O <=> 2-Oxoglutarate + NADPH + H+ (R00264, EC 1.2.1.26). Catalysed by 2,5-dioxopentanoate dehydrogenase: R5H13_10030, R5H13_08735.
  D-Ribulose 5-phosphate <=> D-Xylulose 5-phosphate (R01529, EC 5.1.3.1). Catalysed by ribulose-phosphate 3-epimerase: rpe (R5H13_01835).
  D-Ribulose 1-phosphate <=> Glycerone phosphate + Glycolaldehyde (R12696, EC 4.1.2.17). Catalysed by L-fuculose-phosphate aldolase: R5H13_08085.
